Aromatic Compound degradation in Salinisphaera hydrothermalis C41B8
Subsystem of EMBL GEMs Salinisphaera hydrothermalis C41B8, a genome-scale metabolic model of Salinisphaera hydrothermalis C41B8. It holds 5 reactions and 4 genes.
The model file names no subsystems; reactions are grouped by the subsystem or pathway that their identifiers have in BiGG, VMH, KEGG or MetaCyc, so a group may be only a fragment of its pathway.

- NAD+ + Benzyl alcohol ⇌ H+ + NADH + Benzaldehyde in the cytosol. Benzyl alcohol dehydrogenase (EC 1.1.1.90), encoded by WP_037334471.1.
- H2O + NAD+ + Benzaldehyde → 2 H+ + NADH + Benzoate in the cytosol. Benzaldehyde dehydrogenase (EC 1.2.1.29), encoded by WP_037334087.1.
- 4 H+ + Succinyl-CoA + Benzoate ⇌ Succinate + Benzoyl-CoA in the cytosol. Succinyl:benzoate CoA transferase, encoded by WP_037339080.1.
- 4-Hydroxybenzoate + Succinyl-CoA ⇌ Succinate + 4 hydroxybenoyl CoA in the cytosol. Succinyl:4-hydroxybenzoate CoA transferase, encoded by WP_037339080.1.
- H2O + NAD+ + 4-Hydroxybenzaldehyde → 4-Hydroxybenzoate + 2 H+ + NADH in the cytosol. VNDH 2 (EC 1.2.1.64), encoded by WP_037334066.1.